Secondary metabolism > phenolics > flavonoid biosynthesis > chalcones > chalcone synthase activity > chalcone synthase (CHS)
Olea europaea, MapMan bin assignment (PLAZA 5.0)

Identifier: 9.2.2.2.1.1
Parent bin: Secondary metabolism > phenolics > flavonoid biosynthesis > chalcones > chalcone synthase activity

Genes assigned to this bin (4):
- Oeu006719.1
- Oeu006720.1
- Oeu016712.1
- Oeu022348.1
